Pathway: Carbon fixation in photosynthetic organisms - Arthrobacter sp. PAMC25564
KEGG pathway artp00710
Organism: Arthrobacter sp. PAMC25564 (Prokaryotes > Bacteria > Actinomycetota > Arthrobacter)
Genes are placed on KEGG's reference pathway by orthology. The organism may not use every step.
Class: Metabolism > Energy metabolism

Reductive pentose phosphate cycle (Calvin cycle) (module M00165, partly present)
(1) CO2 + D-Ribulose 1,5-bisphosphate => 3-Phospho-D-glycerate. Reaction R00024. No gene is listed for this step.
(2) 3-Phospho-D-glycerate => 3-Phospho-D-glyceroyl phosphate. ATP + 3-Phospho-D-glycerate <=> ADP + 3-Phospho-D-glyceroyl phosphate (R01512, EC 2.7.2.3). Catalysed by phosphoglycerate kinase: E5206_13100.
(3) 3-Phospho-D-glyceroyl phosphate => D-Glyceraldehyde 3-phosphate. D-Glyceraldehyde 3-phosphate + Orthophosphate + NAD+ <=> 3-Phospho-D-glyceroyl phosphate + NADH + H+ (R01061, EC 1.2.1.12). Catalysed by glyceraldehyde 3-phosphate dehydrogenase (phosphorylating): E5206_10360, gap (E5206_13105).
(4) D-Glyceraldehyde 3-phosphate <=> Glycerone phosphate (R01015, EC 5.3.1.1). Catalysed by triosephosphate isomerase (TIM): E5206_13095.
(5) D-Glyceraldehyde 3-phosphate + Glycerone phosphate => D-Fructose 1,6-bisphosphate. D-Fructose 1,6-bisphosphate <=> Glycerone phosphate + D-Glyceraldehyde 3-phosphate (R01068, EC 4.1.2.13). Catalysed by fructose-bisphosphate aldolase, class II: fbaA (E5206_00980).
(6) D-Fructose 1,6-bisphosphate => D-Fructose 6-phosphate. D-Fructose 1,6-bisphosphate + H2O <=> D-Fructose 6-phosphate + Orthophosphate (R00762, EC 3.1.3.11). Catalysed by fructose-1,6-bisphosphatase II: glpX (E5206_17385).
(7) D-Fructose 6-phosphate + D-Glyceraldehyde 3-phosphate <=> D-Erythrose 4-phosphate + D-Xylulose 5-phosphate (R01067, EC 2.2.1.1). Catalysed by transketolase: E5206_00495, E5206_00500, E5206_13055.
(8) D-Erythrose 4-phosphate + Glycerone phosphate => Sedoheptulose 1,7-bisphosphate. Sedoheptulose 1,7-bisphosphate <=> Glycerone phosphate + D-Erythrose 4-phosphate (R01829, EC 4.1.2.13). Catalysed by fructose-bisphosphate aldolase, class II: fbaA.
(9) From the product of step 7: D-Erythrose 4-phosphate + D-Fructose 6-phosphate => Sedoheptulose 7-phosphate + D-Glyceraldehyde 3-phosphate. Sedoheptulose 7-phosphate + D-Glyceraldehyde 3-phosphate <=> D-Erythrose 4-phosphate + D-Fructose 6-phosphate (R08575, EC 2.2.1.2). Catalysed by transaldolase: tal (E5206_13060).
(10) From the product of step 8: Sedoheptulose 1,7-bisphosphate => Sedoheptulose 7-phosphate. Reaction R01845. No gene is listed for this step.
(11) Sedoheptulose 7-phosphate + D-Glyceraldehyde 3-phosphate <=> D-Ribose 5-phosphate + D-Xylulose 5-phosphate (R01641, EC 2.2.1.1). Catalysed by transketolase: E5206_00495, E5206_00500, E5206_13055.
(12) D-Ribose 5-phosphate <=> D-Ribulose 5-phosphate (R01056, EC 5.3.1.6). Catalysed by ribose 5-phosphate isomerase B: E5206_00470, E5206_10495.
(13) From the product of step 11: D-Xylulose 5-phosphate => D-Ribulose 5-phosphate. D-Ribulose 5-phosphate <=> D-Xylulose 5-phosphate (R01529, EC 5.1.3.1). Catalysed by ribulose-phosphate 3-epimerase: rpe (E5206_15075).
(14) D-Ribulose 5-phosphate => D-Ribulose 1,5-bisphosphate. Reaction R01523. No gene is listed for this step.

Further reactions
Phosphoenolpyruvate => Oxaloacetate. Orthophosphate + Oxaloacetate <=> H2O + Phosphoenolpyruvate + CO2 (R00345, EC 4.1.1.31). Catalysed by phosphoenolpyruvate carboxylase: E5206_00590.
